Heme biosynthesis in Candidatus Arthromitus SFB-mouse-Japan

Genome GCF_000270205.1 (Clostridia); 2 of 14 orthologous groups present.

- GlnS, Glutamyl-tRNA synthetase (COG0008; EC 6.1.1.17): SFBM_RS01260 (WP_005807287.1, 551 aa), SFBM_RS06245 (WP_005805463.1, 478 aa)
  tRNA(Glu) + L-glutamate + ATP = L-glutamyl-tRNA(Glu) + AMP + diphosphate
- HemN, Coproporphyrinogen III oxidase, SAM-dependent (COG0635; EC 1.3.98.3): SFBM_RS04880 (WP_005805961.1, 375 aa)
  coproporphyrinogen III + 2 S-adenosyl-L-methionine = protoporphyrinogen IX + 2 5'-deoxyadenosine + 2 L-methionine + 2 CO2
Not found in this genome: HemA (COG0373), HemL (COG0001), HemB (COG0113), HemC (COG0181), HemD (COG1587), HemE (COG0407), HemF (COG0408), FldA (COG0716), HemY (COG1232), HemJ (COG1981), HemH (COG0276), CysG2 (COG1648)
